Bacteriochlorophyll biosynthesis in Rhodovulum imhoffii

Class: Porphyrin-containing compound metabolism. Proteins placed by automatic annotation (unreviewed entries).

Member: magnesium chelatase (EC 6.6.1.1). Genes: C8N32_10791 (A0A2T5BSK9), C8N32_10792 (A0A2T5BSL8)
  protoporphyrin IX + Mg(2+) + ATP + H2O = Mg-protoporphyrin IX + ADP + phosphate + 3 H(+) [RHEA:13961]
Member: chlorophyllide a reductase (EC 1.3.7.15). Genes: C8N32_10779 (A0A2T5BSP8)
  3-deacetyl-3-(1-hydroxyethyl)bacteriochlorophyllide a + 2 oxidized [2Fe-2S]-[ferredoxin] + ADP + phosphate = 3-devinyl-3-(1-hydroxyethyl)chlorophyllide a + 2 reduced [2Fe-2S]-[ferredoxin] + ATP + H2O + H(+) [RHEA:48948]
  3-deacetyl-3-vinylbacteriochlorophyllide a + 2 oxidized [2Fe-2S]-[ferredoxin] + ADP + phosphate = chlorophyllide a + 2 reduced [2Fe-2S]-[ferredoxin] + ATP + H2O + H(+) [RHEA:37051]
  bacteriochlorophyllide a + 2 oxidized [2Fe-2S]-[ferredoxin] + ADP + phosphate = 3-acetyl-3-devinylchlorophyllide a + 2 reduced [2Fe-2S]-[ferredoxin] + ATP + H2O + H(+) [RHEA:48944]
Other members. Genes: C8N32_10780 (A0A2T5BSJ3)
